# alpha-Linolenic acid metabolism - Pseudomonas alkylphenolica
KEGG pathway palk00592
Organism: Pseudomonas alkylphenolica (Prokaryotes > Bacteria > other Gammaproteobacteria > Pseudomonas)
Projected from a reference pathway through KEGG orthologs, so not all of it need apply to this organism.
Class: Metabolism > Lipid metabolism

## Reactions
* 3-Oxo-OPC8-CoA => OPC6-CoA. OPC6-CoA + Acetyl-CoA <=> CoA + 3-Oxo-OPC8-CoA (R07891, EC 2.3.1.16). Catalysed by acetyl-CoA acyltransferase: PSAKL28_16370.
* 3-Oxo-OPC6-CoA => OPC4-CoA. OPC4-CoA + Acetyl-CoA <=> CoA + 3-Oxo-OPC6-CoA (R07895, EC 2.3.1.16). Catalysed by acetyl-CoA acyltransferase: PSAKL28_16370.
* 3-Oxo-OPC4-CoA => (+)-7-Isojasmonic acid CoA. (+)-7-Isojasmonic acid CoA + Acetyl-CoA <=> CoA + 3-Oxo-OPC4-CoA (R07899, EC 2.3.1.16). Catalysed by acetyl-CoA acyltransferase: PSAKL28_16370.
